# Enzyme classification > EC_4 lyases > EC_4.3 carbon-nitrogen lyase

Organism: Erigeron canadensis
Source: MapMan bin assignment (PLAZA 5.0)

Genes assigned to this bin (16):
ECA129G0004, ECA197G0001, ECA232G0140, ECA232G1686, ECA232G3705, ECA232G4296, ECA232G4378, ECA236G1543, ECA238G0625, ECA238G0836, ECA238G2481, ECA238G2502, ECA238G4450, ECA240G1912, ECA248G2288, ECA248G3186

Identifier: 50.4.3
Parent bin: Enzyme classification > EC_4 lyases
